One subsystem of EMBL GEMs Micromonospora peucetia DSM 43363, a genome-scale metabolic model of Micromonospora peucetia DSM 43363: 3 reactions and 2 genes.
The model file names no subsystems; reactions are grouped by the subsystem or pathway that their identifiers have in BiGG, VMH, KEGG or MetaCyc, so a group may be only a fragment of its pathway.

reaction | equation | compartment | EC | gene rule | PMID
FMN reductase  NADPH dependent | FMN + H+ + NADPH -> NADP+ + Flavin mononucleotide reduced | cytosol | - | - | -
NADH dehydrogenase  Menaquinone 7  no proton | H+ + NADH + Menaquinone 7 -> NAD+ + Menaquinol 7 | cytosol | - | WP_091622574.1 or WP_091631388.1 | -
Nitrate reductase | 2 H+ [cytosol] + Nitrate [cytosol] + Menaquinol 7 [cytosol] -> H2O [cytosol] + Nitrite [cytosol] + 2 H+ [extracellular space] + Menaquinone 7 [cytosol] | several | - | - | -

Genes: WP_091622574.1, WP_091631388.1

Subsystem: Membrane bioenergetics